Glycosphingolipid biosynthesis - ganglio series - Zonotrichia leucophrys gambelii (white-crowned sparrow)
KEGG pathway zle00604
Organism: Zonotrichia leucophrys gambelii (white-crowned sparrow) (Eukaryotes > Animals > Birds > Passeriformes)
Genes are placed on KEGG's reference pathway by orthology. The organism may not use every step.
Only part of this genome's gene assignments is listed here.
Class: Metabolism > Glycan biosynthesis and metabolism

Glycosphingolipid biosynthesis, ganglio series, LacCer => GT3 (module M00069, complete in this genome)
(1) Lactosylceramide => GM3. CMP-N-acetylneuraminate + Lactosylceramide <=> CMP + GM3 (R05937, EC 2.4.3.9). Catalysed by lactosylceramide alpha-2,3-sialyltransferase (sialyltransferase 9): ST3GAL5 (135447134).
(2) GM3 => GD3. CMP-N-acetylneuraminate + GM3 <=> CMP + GD3 (R05940, EC 2.4.3.8). Catalysed by alpha-N-acetylneuraminate alpha-2,8-sialyltransferase (sialyltransferase 8A): ST8SIA1 (135458792).
(3) GD3 => GT3. CMP-N-acetylneuraminate + GD3 <=> CMP + GT3 (R05947, EC 2.4.3.8). Catalysed by alpha-N-acetyl-neuraminate alpha-2,8-sialyltransferase (sialyltransferase 8E): ST8SIA5 (135459415); alpha-N-acetylneuraminate alpha-2,8-sialyltransferase (sialyltransferase 8A): ST8SIA1.

Further reactions
- Lactosylceramide => GA2. UDP-N-acetyl-D-galactosamine + Lactosylceramide <=> UDP + GA2 (R05938, EC 2.4.1.92). Catalysed by (N-Acetylneuraminyl)-galactosylglucosylceramide N-acetylgalactosaminyltransferase: B4GALNT1 (135459182).
- GA2 => Asialo-GM1. UDP-D-galactose + GA2 <=> UDP + Asialo-GM1 (R05956, EC 2.4.1.62). Catalysed by ganglioside galactosyltransferase: 135441911.
- Asialo-GM1 => GM1b. CMP-N-acetylneuraminate + Asialo-GM1 <=> CMP + GM1b (R05957, EC 2.4.3.2). Catalysed by beta-galactoside alpha-2,3-sialyltransferase (sialyltransferase 4A): ST3GAL1 (135444682); beta-galactoside alpha-2,3-sialyltransferase (sialyltransferase 4B): ST3GAL2 (135452992).
- GM1b => GD1c. CMP-N-acetylneuraminate + GM1b <=> CMP + GD1c (R05958). Catalysed by alpha-N-acetyl-neuraminate alpha-2,8-sialyltransferase (sialyltransferase 8E): ST8SIA5.
- GM1b => GD1a. CMP-N-acetylneuraminate + GM1b <=> CMP + GD1a (R05959, EC 2.4.3.7). Catalysed by N-acetylgalactosaminide alpha-2,6-sialyltransferase (sialyltransferase 7C): ST6GALNAC3 (135450961); N-acetylgalactosaminide alpha-2,6-sialyltransferase (sialyltransferase 7D): ST6GALNAC4 (135454956); N-acetylgalactosaminide alpha-2,6-sialyltransferase (sialyltransferase 7E): ST6GALNAC5 (135451094); N-acetylgalactosaminide alpha-2,6-sialyltransferase (sialyltransferase 7F): ST6GALNAC6 (135455042).
- GM3 => GM2. UDP-N-acetyl-D-galactosamine + GM3 <=> UDP + GM2 (R05939, EC 2.4.1.92). Catalysed by (N-Acetylneuraminyl)-galactosylglucosylceramide N-acetylgalactosaminyltransferase: B4GALNT1.
- GM2 => GM1. UDP-D-galactose + GM2 <=> UDP + GM1 (R05941, EC 2.4.1.62). Catalysed by ganglioside galactosyltransferase: 135441911.
- GM1 => GD1a. CMP-N-acetylneuraminate + GM1 <=> CMP + GD1a (R05942, EC 2.4.3.2). Catalysed by beta-galactoside alpha-2,3-sialyltransferase (sialyltransferase 4A): ST3GAL1; beta-galactoside alpha-2,3-sialyltransferase (sialyltransferase 4B): ST3GAL2.
- GD1a => GT1a. CMP-N-acetylneuraminate + GD1a <=> CMP + GT1a (R05943, EC 2.4.3.-). Catalysed by alpha-N-acetyl-neuraminate alpha-2,8-sialyltransferase (sialyltransferase 8E): ST8SIA5.
- GD1a => GT1aalpha. CMP-N-acetylneuraminate + GD1a <=> CMP + GT1aalpha (R05945). Catalysed by N-acetylgalactosaminide alpha-2,6-sialyltransferase (sialyltransferase 7F): ST6GALNAC6.
- GM1 => GM2. GM1 + H2O <=> GM2 + D-Galactose (R06010, EC 3.2.1.23). Catalysed by beta-galactosidase: GLB1 (135443922).
- GM2 => GM3. GM2 + H2O <=> GM3 + N-Acetyl-D-galactosamine (R06004, EC 3.2.1.52). Catalysed by hexosaminidase: HEXA (135452400), HEXB (135460164).
- GD3 => GD2. UDP-N-acetyl-D-galactosamine + GD3 <=> UDP + GD2 (R05946, EC 2.4.1.92). Catalysed by (N-Acetylneuraminyl)-galactosylglucosylceramide N-acetylgalactosaminyltransferase: B4GALNT1.
- GD2 => GD1b. UDP-D-galactose + GD2 <=> UDP + GD1b (R05948, EC 2.4.1.62). Catalysed by ganglioside galactosyltransferase: 135441911.
- GD1b => GT1b. CMP-N-acetylneuraminate + GD1b <=> CMP + GT1b (R05949, EC 2.4.3.2). Catalysed by beta-galactoside alpha-2,3-sialyltransferase (sialyltransferase 4A): ST3GAL1; beta-galactoside alpha-2,3-sialyltransferase (sialyltransferase 4B): ST3GAL2.
- GT1b => GQ1b. CMP-N-acetylneuraminate + GT1b <=> CMP + GQ1b (R05950, EC 2.4.99.-). Catalysed by alpha-N-acetyl-neuraminate alpha-2,8-sialyltransferase (sialyltransferase 8E): ST8SIA5.
- GT1b => GQ1balpha. CMP-N-acetylneuraminate + GT1b <=> CMP + GQ1balpha (R05951). Catalysed by N-acetylgalactosaminide alpha-2,6-sialyltransferase (sialyltransferase 7F): ST6GALNAC6.
- GT3 => GT2. UDP-N-acetyl-D-galactosamine + GT3 <=> UDP + GT2 (R05952, EC 2.4.1.92). Catalysed by (N-Acetylneuraminyl)-galactosylglucosylceramide N-acetylgalactosaminyltransferase: B4GALNT1.
- GT2 => GT1c. UDP-D-galactose + GT2 <=> UDP + GT1c (R05953, EC 2.4.1.62). Catalysed by ganglioside galactosyltransferase: 135441911.

Other genes on the map
- SLC33A1 (135451785): MFS transporter, PAT family, solute carrier family 33 (acetyl-CoA transportor), member 1 [K03372; EC 2.3.1.-]

Modules complete in this genome
- Glycosphingolipid biosynthesis, ganglio series, LacCer => GT3 (M00069)
